# Glycerolipid metabolism - Microbacterium sufflavum
KEGG pathway msuf00561
Organism: Microbacterium sufflavum (Prokaryotes > Bacteria > Actinomycetota > Microbacterium)
Derived from the reference map by orthology, which does not show that the pathway is active here.
Only part of this genome's gene assignments is listed here.
Class: Metabolism > Lipid metabolism

Reactions:
Glycerol => sn-Glycerol 3-phosphate. ATP + Glycerol <=> ADP + sn-Glycerol 3-phosphate (R00847, EC 2.7.1.30). Catalysed by glycerol kinase: glpK (KV394_13090).
Glycerone => Glycerone phosphate. Phosphoenolpyruvate + Glycerone <=> Pyruvate + Glycerone phosphate (R01012, EC 2.7.1.121). Catalysed by phosphoenolpyruvate---glycerone phosphotransferase subunit DhaK: dhaK (KV394_10150); phosphoenolpyruvate---glycerone phosphotransferase subunit DhaL: dhaL (KV394_10155).
D-Glyceraldehyde <=> D-Glycerate. D-Glyceraldehyde + NAD+ + H2O <=> D-Glycerate + NADH + H+ (R01752, EC 1.2.1.3). Catalysed by aldehyde dehydrogenase (NAD+): KV394_15375.
